Sulfur metabolism - Pseudoalteromonas translucida KMM 520
KEGG pathway ptn00920
Organism: Pseudoalteromonas translucida KMM 520 (Prokaryotes > Bacteria > other Gammaproteobacteria > Pseudoalteromonas)
Genes are placed on KEGG's reference pathway by orthology. The organism may not use every step.
Class: Metabolism > Energy metabolism

Sulfur is an essential element for life and the metabolism of organic sulfur compounds plays an important role in the global sulfur cycle. Sulfur occurs in various oxidation states ranging from +6 in sulfate to -2 in sulfide (H2S). Sulfate reduction can occur in both an energy consuming assimilatory pathway and an energy producing dissimilatory pathway. The assimilatory pathway, which is found in a wide range of organisms, produces reduced sulfur compounds for the biosynthesis of S-containing amino acids and does not lead to direct excretion of sulfide. In the dissimilatory pathway, which is restricted to obligatory anaerobic bacterial and archaeal lineages, sulfate (or sulfur) is the terminal electron acceptor of the respiratory chain producing large quantities of inorganic sulfide. Both pathways start from the activation of sulfate by reaction with ATP to form adenylyl sulfate (APS). In the assimilatory pathway APS is converted to 3'-phosphoadenylyl sulfate (PAPS) and then reduced to sulfite, and sulfite is further reduced to sulfide by the assimilatory sulfite reductase. In the dissimilatory pathway APS is directly reduced to sulfite, and sulfite is further reduced to sulfide by the dissimilatory sulfite reductase. The capacity for oxidation of sulfur is quite widespread among bacteria and archaea, comprising phototrophs and chemolithoautotrophs. The SOX (sulfur-oxidation) system is a well-known sulfur oxidation pathway and is found in both photosynthetic and non-photosynthetic sulfur-oxidizing bacteria. Green sulfur bacteria and purple sulfur bacteria carry out anoxygenic photosynthesis with reduced sulfur compounds such as sulfide and elemental sulfur, as well as thiosulfate (in some species with the SOX system), as the electron donor for photoautotrophic growth. In some chemolithoautotrophic sulfur oxidizers (such as Thiobacillus denitrificans), it has been suggested that dissimilatory sulfur reduction enzymes operate in the reverse direction, forming a sulfur oxidation pathway from sulfite to APS and then to sulfate.

[Assimilatory sulfate reduction, sulfate => H2S (module M00176, complete in this genome)]
Step 1: Sulfate <=> Adenylyl sulfate. ATP + Sulfate <=> Diphosphate + Adenylyl sulfate (R00529, EC 2.7.7.4). Catalysed by sulfate adenylyltransferase subunit 1: cysN (PTRA_a0226); sulfate adenylyltransferase subunit 2: cysD (PTRA_a0227).
Step 2: Adenylyl sulfate => 3'-Phosphoadenylyl sulfate. ATP + Adenylyl sulfate <=> ADP + 3'-Phosphoadenylyl sulfate (R00509, EC 2.7.1.25). Catalysed by adenylylsulfate kinase: cysC (PTRA_a0224).
Step 3: 3'-Phosphoadenylyl sulfate => Sulfite. Thioredoxin + 3'-Phosphoadenylyl sulfate <=> Thioredoxin disulfide + Sulfite + Adenosine 3',5'-bisphosphate (R02021, EC 1.8.4.8). Catalysed by phosphoadenosine phosphosulfate reductase: cysH (PTRA_a0170).
Step 4: Sulfite <=> Hydrogen sulfide. Hydrogen sulfide + 3 NADP+ + 3 H2O <=> Sulfite + 3 NADPH + 3 H+ (R00858, EC 1.8.1.2). Catalysed by sulfite reductase (NADPH) flavoprotein alpha-component: cysJ (PTRA_a0168); sulfite reductase (NADPH) hemoprotein beta-component: cysI (PTRA_a0169).

[Cysteine biosynthesis, serine => cysteine (module M00021, complete in this genome)]
Step 1: L-Serine => O-Acetyl-L-serine. L-Serine + Acetyl-CoA <=> O-Acetyl-L-serine + CoA (R00586, EC 2.3.1.30). Catalysed by serine O-acetyltransferase: cysE (PTRA_a0729).
Step 2: O-Acetyl-L-serine + Hydrogen sulfide => L-Cysteine. O-Acetyl-L-serine + Hydrogen sulfide <=> L-Cysteine + Acetate (R00897, EC 2.5.1.47). Catalysed by cysteine synthase: cysK (PTRA_a2352).

[Further reactions]
Thiosulfate => Tetrathionate. 2 Thiosulfate + 2 Ferricytochrome c <=> Tetrathionate + 2 Ferrocytochrome c (R00029, EC 1.8.2.2). Catalysed by thiosulfate dehydrogenase: PTRA_a2262, PTRA_a2302.
3'-Phosphoadenylyl sulfate => Adenylyl sulfate. 3'-Phosphoadenylyl sulfate + H2O <=> Adenylyl sulfate + Orthophosphate (R00508, EC 3.1.3.7). Catalysed by 3'(2'), 5'-bisphosphate nucleotidase: cysQ (PTRA_a0142), cysQ (PTRA_a0223).
O-Succinyl-L-homoserine + Hydrogen sulfide => Succinate + L-Homocysteine. O-Succinyl-L-homoserine + Hydrogen sulfide <=> L-Homocysteine + Succinate (R01288, EC 2.5.1.48). Catalysed by cystathionine gamma-synthase: metB (PTRA_a3259).
Thiosulfate => Sulfite. Thiosulfate + Cyanide ion <=> Sulfite + Thiocyanate (R01931, EC 2.8.1.1). Catalysed by thiosulfate sulfurtransferase: glpE (PTRA_a2801).
L-Homoserine => O-Succinyl-L-homoserine. Succinyl-CoA + L-Homoserine <=> CoA + O-Succinyl-L-homoserine (R01777, EC 2.3.1.46). Catalysed by homoserine O-acetyltransferase/O-succinyltransferase: metX (PTRA_a3514); homoserine O-succinyltransferase/O-acetyltransferase: metA (PTRA_a2700).

[Compounds on the reference map, across all species]
Acetate; Succinate; 3'-Phosphoadenylyl sulfate; Adenosine 3',5'-bisphosphate; Sulfate; L-Serine; Acetaldehyde; Sulfur; Sulfite; L-Cysteine; L-Homocysteine; Adenylyl sulfate; Taurine; L-Homoserine; Hydrogen sulfide; Thiosulfate; Methanethiol; Dimethyl sulfide; O-Acetyl-L-serine; O-Succinyl-L-homoserine; Trithionate; Tetrathionate; 2-(Methylthio)ethanesulfonate; S,S-Dimethyl-beta-propiothetin; 3-(Methylthio)propanoate; Dimethyl sulfone; Dimethyl sulfoxide; Methanesulfonic acid; Alkanesulfonate; S-Sulfanylglutathione; Polysulfide; 3-(Methylthio)propanoyl-CoA; 3-(Methylthio)acryloyl-CoA; Protein-trisulfide

[Modules complete in this genome]
Cysteine biosynthesis, serine => cysteine (M00021)
Assimilatory sulfate reduction, sulfate => H2S (M00176)

[Related pathways]
Glycine, serine and threonine metabolism; Cysteine and methionine metabolism; Methane metabolism; Other carbon fixation pathways
